One subsystem of EMBL GEMs Spirochaeta africana DSM 8902, a genome-scale metabolic model of Spirochaeta africana DSM 8902: 80 reactions and 50 genes.
The model file names no subsystems; reactions are grouped by the subsystem or pathway that their identifiers have in BiGG, VMH, KEGG or MetaCyc, so a group may be only a fragment of its pathway.

1. Adenosine deaminase, EC 3.5.4.4
   Adenosine + H+ + H2O -> Inosine + Ammonium  (cytosol)
   Genes: WP_014455254.1 or WP_014456871.1

2. Purine-nucleoside phosphorylase (Inosine), EC 2.4.2.15
   Inosine + Phosphate <-> Hypoxanthine + Alpha-D-Ribose 1-phosphate  (cytosol)
   Genes: WP_014455255.1

3. Hypoxanthine phosphoribosyltransferase (Hypoxanthine), EC 2.4.2.8
   Hypoxanthine + 5-Phospho-alpha-D-ribose 1-diphosphate -> IMP + Diphosphate  (cytosol)
   Genes: WP_014455663.1

4. Purine-nucleoside phosphorylase (Deoxyinosine), EC 2.4.2.4
   Deoxyinosine + Phosphate <-> 2-Deoxy-D-ribose 1-phosphate + Hypoxanthine  (cytosol)
   Genes: WP_014455255.1

5. Deoxyuridine phosphorylase, EC 2.4.2.4
   Deoxyuridine + Phosphate <-> 2-Deoxy-D-ribose 1-phosphate + Uracil  (cytosol)
   Genes: WP_014455255.1 or WP_014455489.1

6. Purine-nucleoside phosphorylase (Deoxyadenosine), EC 2.4.2.1
   Deoxyadenosine + Phosphate <-> 2-Deoxy-D-ribose 1-phosphate + Adenine  (cytosol)
   Genes: WP_014455255.1

7. Purine-nucleoside phosphorylase (Deoxyguanosine), EC 2.4.2.4
   Deoxyguanosine + Phosphate <-> 2-Deoxy-D-ribose 1-phosphate + Guanine  (cytosol)
   Genes: WP_014455255.1

8. Thymidine phosphorylase, EC 2.4.2.4
   Phosphate + Thymidine <-> 2-Deoxy-D-ribose 1-phosphate + Thymine  (cytosol)
   Genes: WP_014455489.1

9. Guanine phosphoribosyltransferase, EC 2.4.2.8
   Guanine + 5-Phospho-alpha-D-ribose 1-diphosphate -> GMP + Diphosphate  (cytosol)
   Genes: WP_014455663.1

10. Guanylate kinase (GMP:ATP), EC 2.7.4.8
   ATP + GMP <-> ADP + GDP  (cytosol)

11. Purine-nucleoside phosphorylase (Guanosine), EC 2.4.2.15
   Guanosine + Phosphate <-> Guanine + Alpha-D-Ribose 1-phosphate  (cytosol)
   Genes: WP_014455255.1

12. Purine-nucleoside phosphorylase (Adenosine), EC 2.4.2.1
   Adenosine + Phosphate <-> Adenine + Alpha-D-Ribose 1-phosphate  (cytosol)
   Genes: WP_014455255.1

13. Adenine phosphoribosyltransferase, EC 2.4.2.8
   Adenine + 5-Phospho-alpha-D-ribose 1-diphosphate -> AMP + Diphosphate  (cytosol)
   Genes: WP_014455934.1

14. Purine-nucleoside phosphorylase (Xanthosine), EC 2.4.2.1
   Phosphate + Xanthosine <-> Alpha-D-Ribose 1-phosphate + Xanthine  (cytosol)
   Genes: WP_014455255.1

15. Pyrimidine-nucleoside phosphorylase (uracil), EC 2.4.2.3
   Phosphate + Uridine <-> Alpha-D-Ribose 1-phosphate + Uracil  (cytosol)
   Genes: WP_014455489.1

16. Uracil phosphoribosyltransferase, EC 2.4.2.9
   5-Phospho-alpha-D-ribose 1-diphosphate + Uracil -> Diphosphate + UMP  (cytosol)
   Genes: WP_014455663.1 or WP_014456174.1

17. 5'-nucleotidase (UMP), EC 3.1.3.5
   H2O + UMP -> Phosphate + Uridine  (cytosol)
   Genes: WP_083849359.1

18. Uridine kinase  ATPUridine, EC 2.7.1.48
   ATP + Uridine -> ADP + H+ + UMP  (cytosol)
   Genes: WP_014456203.1

19. UMP kinase, EC 2.7.4.4
   ATP + UMP <-> ADP + UDP  (cytosol)
   Genes: WP_014454751.1 or WP_014455558.1 or WP_014456439.1

20. Uridine kinase (GTP:Uridine), EC 2.7.1.48
   GTP + Uridine -> GDP + H+ + UMP  (cytosol)
   Genes: WP_014456203.1

21. Xanthine phosphoribosyltransferase, EC 2.4.2.8
   5-Phospho-alpha-D-ribose 1-diphosphate + Xanthine -> Diphosphate + Xanthosine 5'-phosphate  (cytosol)
   Genes: WP_014455663.1

22. Adenylate kinase, EC 2.7.4.3
   AMP + ATP <-> 2 ADP  (cytosol)
   Genes: WP_014456172.1

23. Adentylate kinase (GTP), EC 2.7.4.4
   AMP + GTP <-> ADP + GDP  (cytosol)
   Genes: WP_014456172.1

24. Adenylate cyclase, EC 4.6.1.1
   ATP -> CAMP + Diphosphate  (cytosol)
   Genes: WP_014454571.1 or WP_014455002.1 or WP_014455022.1 or WP_014456460.1 or WP_014456620.1

25. 3',5'-cyclic-nucleotide phosphodiesterase, EC 3.1.4.53
   CAMP + H2O -> AMP + H+  (cytosol)
   Genes: WP_014456189.1 or WP_083849443.1

26. Adenosine kinase, EC 2.7.1.74
   Adenosine + ATP -> ADP + AMP + H+  (cytosol)
   Genes: WP_014454900.1 or WP_014456172.1

27. ATP amine hydrolysis (spontaneous), EC 3.5.4.18
   ATP + H+ + H2O -> ITP + Ammonium  (cytosol)
   Genes: none (spontaneous)

28. Adentylate kinase (ITP)
   AMP + ITP <-> ADP + IDP  (cytosol)
   Genes: WP_014456172.1

29. Nucleoside-triphosphatase (ITP), EC 3.6.1.5
   H2O + ITP -> H+ + IDP + Phosphate  (cytosol)
   Genes: WP_014455692.1

30. Nucleoside triphosphate pyrophosphorylase (itp), EC 3.6.1.8
   H2O + ITP -> H+ + IMP + Diphosphate  (cytosol)
   Genes: WP_014455206.1

31. Cytidine deaminase, EC 3.5.4.5
   Cytidine + H+ + H2O -> Ammonium + Uridine  (cytosol)
   Genes: WP_014455260.1

32. Cytidine kinase (GTP), EC 2.7.1.48
   Cytidine + GTP -> CMP + GDP + H+  (cytosol)
   Genes: WP_014456203.1

33. Cytidylate kinase (CMP), EC 2.7.4.25
   ATP + CMP <-> ADP + CDP  (cytosol)
   Genes: WP_014455558.1 or WP_014456439.1

34. Nucleoside-diphosphate kinase (ATP:CDP), EC 2.7.4.6
   ATP + CDP <-> ADP + CTP  (cytosol)
   Genes: WP_014454439.1 or WP_014456172.1

35. Nucleoside-triphosphatase (CTP), EC 3.6.1.5
   CTP + H2O -> CDP + H+ + Phosphate  (cytosol)
   Genes: WP_014455692.1

36. Ribonucleoside-diphosphate reductase (CDP), EC 1.17.4.1
   CDP + Reduced thioredoxin -> DCDP + H2O + Oxidized thioredoxin  (cytosol)
   Genes: WP_014454839.1

37. Cytidylate kinase (dCMP), EC 2.7.4.25
   ATP + DCMP <-> ADP + DCDP  (cytosol)
   Genes: WP_014455558.1 or WP_014456439.1

38. Nucleoside-diphosphate kinase (ATP:dCDP), EC 2.7.4.6
   ATP + DCDP <-> ADP + DCTP  (cytosol)
   Genes: WP_014454439.1 or WP_014456172.1

39. DCTP deaminase, EC 3.5.4.13
   DCTP + H+ + H2O -> DUTP + Ammonium  (cytosol)
   Genes: WP_014455338.1

40. DUTP diphosphatase, EC 3.6.1.23
   DUTP + H2O -> DUMP + H+ + Diphosphate  (cytosol)
   Genes: WP_014455576.1

41. 5'-nucleotidase (dUMP), EC 3.1.3.89
   DUMP + H2O -> Deoxyuridine + Phosphate  (cytosol)
   Genes: WP_083849359.1

42. Thymidylate synthase, EC 2.1.1.45
   DUMP + 5,10-Methylenetetrahydrofolate -> 7,8-Dihydrofolate + DTMP  (cytosol)
   Genes: WP_014454588.1

43. DTMP kinase, EC 2.7.4.9
   ATP + DTMP <-> ADP + DTDP  (cytosol)
   Genes: WP_014455590.1

44. Nucleoside-diphosphate kinase (ATP:dTDP), EC 2.7.4.6
   ATP + DTDP <-> ADP + DTTP  (cytosol)
   Genes: WP_014454439.1 or WP_014456172.1

45. Nucleoside triphosphate pyrophosphorylase (dttp), EC 3.6.1.19
   DTTP + H2O -> DTMP + H+ + Diphosphate  (cytosol)
   Genes: WP_014455018.1

46. 5'-nucleotidase (dTMP), EC 3.1.3.89
   DTMP + H2O -> Phosphate + Thymidine  (cytosol)
   Genes: WP_083849359.1

47. Thymidine kinase (ATP:thymidine), EC 2.7.1.21
   ATP + Thymidine -> ADP + DTMP + H+  (cytosol)
   Genes: WP_014455590.1

48. Uridylate kinase (dUMP), EC 2.7.4.9
   ATP + DUMP <-> ADP + DUDP  (cytosol)
   Genes: WP_014454751.1 or WP_014455558.1 or WP_014455590.1

49. Nucleoside-diphosphate kinase (ATP:dUDP), EC 2.7.4.6
   ATP + DUDP <-> ADP + DUTP  (cytosol)
   Genes: WP_014454439.1 or WP_014456172.1

50. Nucleoside triphosphate pyrophosphorylase (dctp), EC 3.6.1.65
   DCTP + H2O -> DCMP + H+ + Diphosphate  (cytosol)
   Genes: WP_014454877.1 or WP_014455018.1

51. Nucleoside triphosphate pyrophosphorylase (ctp), EC 3.6.1.8
   CTP + H2O -> CMP + H+ + Diphosphate  (cytosol)
   Genes: WP_014454877.1 or WP_014455018.1

52. Ribonucleoside triphosphate reductase  CTP, EC 1.17.4.2
   CTP + Reduced thioredoxin -> DCTP + H2O + Oxidized thioredoxin  (cytosol)
   Genes: WP_014456318.1

53. Deoxyadenosine deaminase, EC 3.5.4.4
   Deoxyadenosine + H+ + H2O -> Deoxyinosine + Ammonium  (cytosol)
   Genes: WP_014455254.1 or WP_014456871.1

54. Deoxycytidine deaminase, EC 3.5.4.5
   Deoxycytidine + H+ + H2O -> Deoxyuridine + Ammonium  (cytosol)
   Genes: WP_014455260.1

55. Diguanylate cyclase
   2 GTP -> 2 Diphosphate + Cyclic diguanosine monophosphate  (cytosol)
   Genes: WP_014454120.1 or WP_014454411.1 or WP_014454422.1 or WP_014454836.1 or WP_014454926.1 or WP_014455006.1 or WP_014455810.1 or WP_014456334.1 or WP_014456390.1 or WP_014456397.1 or WP_014456716.1 or WP_083849487.1

56. GTP diphosphohydrolase, EC 3.6.1.5
   GTP + 2 H2O -> GMP + 2 H+ + 2 Phosphate  (cytosol)
   Genes: WP_014455865.1

57. GTP amine hydrolysis (spontaneous)
   GTP + H+ + H2O -> Ammonium + XTP  (cytosol)
   Genes: none (spontaneous)

58. Nucleoside triphosphate pyrophosphorylase (xtp), EC 3.6.1.66
   H2O + XTP -> H+ + Diphosphate + Xanthosine 5'-phosphate  (cytosol)
   Genes: WP_014455206.1

59. Guanylate cyclase, EC 4.6.1.2
   GTP -> 3',5'-Cyclic GMP + Diphosphate  (cytosol)
   Genes: WP_014455022.1

60. 3',5'-cyclic-nucleotide phosphodiesterase, EC 3.1.4.35
   3',5'-Cyclic GMP + H2O -> GMP + H+  (cytosol)
   Genes: WP_083849443.1

61. Linear diguanylate phosphodiesterase
   H2O + 5-Phosphoguanylyl(3->5)guanosine -> 2 GMP + H+  (cytosol)

62. Nucleoside-diphosphate kinase (ATP:GDP), EC 2.7.4.6
   ATP + GDP <-> ADP + GTP  (cytosol)
   Genes: WP_014454439.1 or WP_014456172.1

63. Nucleoside-diphosphate kinase (ATP:UDP), EC 2.7.4.6
   ATP + UDP <-> ADP + UTP  (cytosol)
   Genes: WP_014454439.1 or WP_014456172.1

64. Nucleoside triphosphate pyrophosphorylase (utp), EC 3.6.1.8
   H2O + UTP -> H+ + Diphosphate + UMP  (cytosol)
   Genes: WP_014455018.1

65. Ribonucleoside triphosphate reductase  UTP, EC 1.17.4.2
   Reduced thioredoxin + UTP -> DUTP + H2O + Oxidized thioredoxin  (cytosol)
   Genes: WP_014456318.1

66. Ribonucleoside-triphosphate reductase (UTP) (flavodoxin)
   2 Flavodoxin reduced + 2 H+ + UTP -> DUTP + 2 Flavodoxin semi oxidized + H2O  (cytosol)

67. Nicotinate-nucleotide adenylyltransferase, EC 2.7.7.18
   ATP + H+ + Nicotinate D-ribonucleotide <-> Deamino-NAD+ + Diphosphate  (cytosol)
   Genes: WP_083849495.1

68. Nucleoside-triphosphatase (GTP), EC 3.6.5.6
   GTP + H2O -> GDP + H+ + Phosphate  (cytosol)
   Genes: WP_014455692.1

69. Nucleoside triphosphate pyrophosphorylase (gtp), EC 3.6.1.8
   GTP + H2O -> GMP + H+ + Diphosphate  (cytosol)
   Genes: WP_014455018.1 or WP_083849569.1

70. Nucleoside triphosphate pyrophosphorylase (atp), EC 3.6.1.8
   ATP + H2O -> AMP + H+ + Diphosphate  (cytosol)
   Genes: WP_014455018.1

71. Ribonucleoside-diphosphate reductase (ADP), EC 1.17.4.1
   ADP + Reduced thioredoxin -> DADP + H2O + Oxidized thioredoxin  (cytosol)
   Genes: WP_014454839.1

72. Deoxyadenylate kinase, EC 2.7.4.3
   ATP + DAMP <-> ADP + DADP  (cytosol)
   Genes: WP_014456172.1 or WP_083849504.1

73. Nucleoside-diphosphate kinase (ATP:dADP), EC 2.7.4.6
   ATP + DADP <-> ADP + DATP  (cytosol)
   Genes: WP_014454439.1 or WP_014456172.1

74. Nucleoside triphosphate pyrophosphorylase (datp), EC 3.6.1.19
   DATP + H2O -> DAMP + H+ + Diphosphate  (cytosol)
   Genes: WP_014455018.1

75. Ribonucleoside-diphosphate reductase (GDP), EC 1.17.4.1
   GDP + Reduced thioredoxin -> DGDP + H2O + Oxidized thioredoxin  (cytosol)
   Genes: WP_014454839.1

76. Nucleoside-diphosphate kinase (ATP:dGDP), EC 2.7.4.6
   ATP + DGDP <-> ADP + DGTP  (cytosol)
   Genes: WP_014454439.1 or WP_014456172.1

77. Nucleoside triphosphate tripolyhydrolase, EC 3.1.5.1
   DGTP + H2O -> Deoxyguanosine + Inorganic triphosphate  (cytosol)
   Genes: WP_014456427.1

78. Ribonucleoside-diphosphate reductase (UDP), EC 1.17.4.1
   Reduced thioredoxin + UDP -> DUDP + H2O + Oxidized thioredoxin  (cytosol)
   Genes: WP_014454839.1

79. Ribonucleoside triphosphate reductase  ATP, EC 1.17.4.2
   ATP + Reduced thioredoxin -> DATP + H2O + Oxidized thioredoxin  (cytosol)
   Genes: WP_014456318.1

80. Ribonucleoside triphosphate reductase  GTP, EC 1.17.4.2
   GTP + Reduced thioredoxin -> DGTP + H2O + Oxidized thioredoxin  (cytosol)
   Genes: WP_014456318.1

Subsystem: Nucleotide Salvage Pathway